LPS lipid A biosynthesis in Niastella yeongjuensis

Class: Bacterial outer membrane biogenesis. Proteins placed by automatic annotation (unreviewed entries).

Member: UDP-3-O-(3-hydroxymyristoyl)glucosamine N-acyltransferase (EC 2.3.1.191). Genes: lpxD (A4H97_04035, A0A1V9EY45)
  a UDP-3-O-[(3R)-3-hydroxyacyl]-alpha-D-glucosamine + a (3R)-hydroxyacyl-[ACP] = a UDP-2-N,3-O-bis[(3R)-3-hydroxyacyl]-alpha-D-glucosamine + holo-[ACP] + H(+) [RHEA:53836]
